DTMP biosynthesis via salvage pathway in Aliidiomarina iranensis

Class: Pyrimidine metabolism. Proteins placed by automatic annotation (unreviewed entries).

Sub-pathway: dTMP from thymine
Step 1 of 2: thymidine phosphorylase (EC 2.4.2.4); pyrimidine-nucleoside phosphorylase (EC 2.4.2.2). Genes: deoA (CWE08_01330, A0A432W267)
  thymidine + phosphate = 2-deoxy-alpha-D-ribose 1-phosphate + thymine [RHEA:16037]
